Pathway: Folate transport and metabolism - Mesotoga prima
KEGG pathway mpg04981
Organism: Mesotoga prima (Prokaryotes > Bacteria > Thermotogota > Mesotoga)
The steps and any description are KEGG's general ones. This genome's genes are matched to them by orthology.
Class: Organismal Systems > Digestive system

## Genes
- Theba_0026: dihydrofolate reductase [K00287; EC 1.5.1.3]
- Theba_0279: glycine/serine hydroxymethyltransferase [K00600; EC 2.1.2.1]
